# Peptidoglycan biosynthesis - Desulfitobacterium nosdiversum
KEGG pathway dns00550
Organism: Desulfitobacterium nosdiversum (Prokaryotes > Bacteria > Clostridia > Desulfitobacterium)
Derived from the reference map by orthology, which does not show that the pathway is active here.
Only part of this genome's gene assignments is listed here.
Class: Metabolism > Glycan biosynthesis and metabolism

Peptidoglycan is a macromolecule made of long aminosugar strands cross-linked by short peptides. It forms the cell wall in bacteria surrounding the cytoplasmic membrane. The glycan strands are typically comprised of repeating N-acetylglucosamine (GlcNAc) and N-acetylmuramic acid (MurNAc) disaccharides. Each MurNAc is linked to a peptide of three to five amino acid residues. Disaccharide subunits are first assembled on the cytoplasmic side of the bacterial membrane on a polyisoprenoid anchor (lipid I and II). Polymerization of disaccharide subunits by transglycosylases and cross-linking of glycan strands by transpeptidases occur on the other side of the membrane. Bacterial cell wall biosynthesis inhibitors form a major class of antibiotics.

Reactions:
- UDP-N-acetyl-alpha-D-glucosamine => UDP-N-acetyl-3-(1-carboxyvinyl)-D-glucosamine. Phosphoenolpyruvate + UDP-N-acetyl-alpha-D-glucosamine <=> UDP-N-acetyl-3-(1-carboxyvinyl)-D-glucosamine + Orthophosphate (R00660, EC 2.5.1.7). Catalysed by UDP-N-acetylglucosamine 1-carboxyvinyltransferase: murA (ACHOLT_04215), murA (ACHOLT_07915).
